Glutathione metabolism in Erwinia piriflorinigrans CFBP 5888

Class: Sulfur metabolism. Proteins placed by automatic annotation (unreviewed entries).

Member: glutathione gamma-glutamate hydrolase (EC 3.4.19.13); gamma-glutamyltransferase (EC 2.3.2.2). Genes: ggt (EPIR_3556, V5ZD45)
  glutathione + H2O = L-cysteinylglycine + L-glutamate [RHEA:28807]
  an N-terminal (5-L-glutamyl)-[peptide] + an alpha-amino acid = 5-L-glutamyl amino acid + an N-terminal L-alpha-aminoacyl-[peptide] [RHEA:23904]
  an S-substituted glutathione + H2O = an S-substituted L-cysteinylglycine + L-glutamate [RHEA:59468]
Member: glutathione gamma-glutamate hydrolase (EC 3.4.19.13); gamma-glutamyltransferase (EC 2.3.2.2). Genes: ggt (EPIR_0504, V5Z4D9)
  an S-substituted glutathione + H2O = an S-substituted L-cysteinylglycine + L-glutamate [RHEA:59468]
  an N-terminal (5-L-glutamyl)-[peptide] + an alpha-amino acid = 5-L-glutamyl amino acid + an N-terminal L-alpha-aminoacyl-[peptide] [RHEA:23904]
  glutathione + H2O = L-cysteinylglycine + L-glutamate [RHEA:28807]
